Tricarboxylic acid cycle in Mesosutterella multiformis

Class: Carbohydrate metabolism. Proteins placed by automatic annotation (unreviewed entries).

Sub-pathway: (S)-malate from fumarate
Step 1 of 1: fumarate hydratase (EC 4.2.1.2). Genes: fumC (MESMUL_13010, A0A388SC89)
  (S)-malate = fumarate + H2O [RHEA:12460]

Sub-pathway: isocitrate from oxaloacetate
Step 2 of 2: aconitate hydratase (EC 4.2.1.3). Genes: MESMUL_19560 (A0A388SE05)
  citrate = D-threo-isocitrate [RHEA:10336]
